Redox homeostasis > ascorbate-based redox regulation > ascorbate metabolism > L-galactose biosynthesis pathway > L-galactono-1,4-lactone dehydrogenase (GLDH)
Lactuca sativa, MapMan bin assignment (PLAZA 5.0)

Identifier: 10.5.6.1.8
Parent bin: Redox homeostasis > ascorbate-based redox regulation > ascorbate metabolism > L-galactose biosynthesis pathway

Genes assigned to this bin (1):
- Lsat_1_v5_gn_5_159221
